Triacylglycerol biosynthesis in Lysobacter dokdonensis DS-58

Class: Glycerolipid metabolism. Proteins placed by automatic annotation (unreviewed entries).

Member: diacylglycerol O-acyltransferase (EC 2.3.1.20). Genes: LF41_814 (A0A0A2WKE0)
  an acyl-CoA + a 1,2-diacyl-sn-glycerol = a triacyl-sn-glycerol + CoA [RHEA:10868]
